Organism: Paucilactobacillus nenjiangensis. Proteins placed by automatic annotation (unreviewed entries).

Sub-pathway: D-glyceraldehyde 3-phosphate and acetaldehyde from 2-deoxy-alpha-D-ribose 1-phosphate
Step 2 of 2: deoxyribose-phosphate aldolase (EC 4.1.2.4). Genes: deoC (F0161_10020, A0A5P1X2L2)
  2-deoxy-D-ribose 5-phosphate = D-glyceraldehyde 3-phosphate + acetaldehyde [RHEA:12821]

Pathway: 2-deoxy-D-ribose 1-phosphate degradation (carbohydrate degradation) in Paucilactobacillus nenjiangensis.
